GMP biosynthesis in Natronogracilivirga saccharolytica

Class: Purine metabolism. Proteins placed by automatic annotation (unreviewed entries).

Sub-pathway: GMP from XMP (L-Gln route)
Step 1 of 1: GMP synthase (glutamine-hydrolyzing) (EC 6.3.5.2). Genes: guaA (NATSA_09730, A0A8J7SAB2)
  XMP + L-glutamine + ATP + H2O = GMP + L-glutamate + AMP + diphosphate + 2 H(+) [RHEA:11680]
